Organism: Meridianimarinicoccus aquatilis. Proteins placed by automatic annotation (unreviewed entries).

Member: glucose-6-phosphate isomerase (EC 5.3.1.9). Genes: pgi (E2L05_00045, A0A4R6B5F3)
  alpha-D-glucose 6-phosphate = beta-D-fructose 6-phosphate [RHEA:11816]
Member: triose-phosphate isomerase (EC 5.3.1.1). Genes: tpiA (E2L05_18625, A0A4R6AJF6), tpiA (E2L05_16580, A0A4R6AMQ7)
  D-glyceraldehyde 3-phosphate = dihydroxyacetone phosphate [RHEA:18585]
Member: phosphoenolpyruvate carboxykinase (ATP) (EC 4.1.1.49). Genes: pckA (E2L05_04940, A0A4R6B221)
  oxaloacetate + ATP = phosphoenolpyruvate + ADP + CO2 [RHEA:18617]
Member: pyruvate carboxylase (EC 6.4.1.1). Genes: E2L05_18160 (A0A4R6ARR9)
  hydrogencarbonate + pyruvate + ATP = oxaloacetate + ADP + phosphate + H(+) [RHEA:20844]

Pathway: gluconeogenesis (carbohydrate biosynthesis) in Meridianimarinicoccus aquatilis.
